# Predicted complex PCDHB11-PCDHB13-PCDHB5
Organism: Homo sapiens
Complex Portal accession: CPX-11600

Components:
- PCDHB5 (Protocadherin beta-5, UniProt Q9Y5E4)
- PCDHB13 (Protocadherin beta-13, UniProt Q9Y5F0)
- PCDHB11 (Protocadherin beta-11, UniProt Q9Y5F2)

hu.MAP: huMAP3_02244.1
Evidence: machine learning method evidence used in automatic assertion (ECO:0008004)